Propanoate metabolism in Pseudoruegeria aquimaris CECT 7680
Subsystem of EMBL GEMs Pseudoruegeria aquimaris CECT 7680, a genome-scale metabolic model of Pseudoruegeria aquimaris CECT 7680. It holds 3 reactions and 3 genes.
The model file names no subsystems; reactions are grouped by the subsystem or pathway that their identifiers have in BiGG, VMH, KEGG or MetaCyc, so a group may be only a fragment of its pathway.

- ATP + CoA + Propionate (n-C3:0) → AMP + Propanoyl-CoA + Diphosphate in the cytosol. Acetyl-CoA synthase (propionate) (EC 6.2.1.17), encoded by WP_085867772.1 or WP_085868545.1.
- ATP + Bicarbonate + Propanoyl-CoA → ADP + H+ + (S)-Methylmalonyl-CoA + Phosphate in the cytosol. Propionyl-CoA carboxylase (EC 6.4.1.3), encoded by WP_085867061.1.
- CoA + NAD+ + (S)-Methylmalonate semialdehyde → CO2 + NADH + Propanoyl-CoA in the cytosol. (S)-Methylmalonate semialdehyde:NAD+ oxidoreductase (CoA-propanoylating) (EC 1.2.1.27), no gene assigned.